EMBL GEMs Ekhidna lutea DSM 19307: Murein Recycling
Organism: Ekhidna lutea DSM 19307
12 reactions and 13 genes.
The model file names no subsystems; reactions are grouped by the subsystem or pathway that their identifiers have in BiGG, VMH, KEGG or MetaCyc, so a group may be only a fragment of its pathway.

1. Murein D,D-endopeptidase (murein5px4p) (periplasm)
   H2O + Two disacharide linked murein units, pentapeptide crosslinked tetrapeptide (A2pm->D-ala) (middle of chain) → Two linked disacharide pentapeptide and tetrapeptide murein units (uncrosslinked, middle of chain)  (periplasm)
   Genes: WP_089358001.1

2. Murein D,D-endopeptidase (murein4px4px4p) (periplasm)
   H2O + Three disacharide linked murein units (tetrapeptide crosslinked tetrapeptide (A2pm->D-ala) & tetrapeptide corsslinked tetrapeptide (A2pm->D-ala)) (middle of chain) → Three disacharide linked murein units (tetrapeptide crosslinked tetrapeptide (A2pm->D-ala), one uncrosslinked tetrapaptide) (middle of chain)  (periplasm)
   Genes: WP_089358001.1

3. Murein lytic transglycosylase (murein4px4p4p) (periplasm)
   Three disacharide linked murein units (tetrapeptide crosslinked tetrapeptide (A2pm->D-ala), one uncrosslinked tetrapaptide) (middle of chain) → N-Acetyl-D-glucosamine(anhydrous)N-Acetylmuramyl-tetrapeptide + Two disacharide linked murein units, tetrapeptide corsslinked tetrapeptide (A2pm->D-ala) (middle of chain)  (periplasm)
   Genes: WP_089356475.1 or WP_089356583.1

4. N-Acetyl-D-glucosamine(anhydrous)N-Acetylmuramyl-tetrapeptide amidase (periplasm)
   N-Acetyl-D-glucosamine(anhydrous)N-Acetylmuramyl-tetrapeptide + H2O → L-alanine-D-glutamate-meso-2,6-diaminoheptanedioate-D-alanine + N-Acetyl-D-glucosamine(anhydrous)N-Acetylmuramic acid  (periplasm)
   Genes: WP_089356832.1 or WP_089357232.1 or WP_089358086.1

5. N-Acetyl-D-glucosamine(anhydrous)N-Acetylmuramyl-tetrapeptide L,D-carboxypeptidase (periplasmic)
   N-Acetyl-D-glucosamine(anhydrous)N-Acetylmuramyl-tetrapeptide + H2O → D-Alanine + N-Acetyl-D-glucosamine(anhydrous)N-Acetylmuramyl-tripeptide  (periplasm)

6. N-Acetyl-D-glucosamine(anhydrous)N-Acetylmuramyl-tripeptide amidase (periplasm)
   N-Acetyl-D-glucosamine(anhydrous)N-Acetylmuramyl-tripeptide + H2O → L-alanine-D-glutamate-meso-2,6-diaminoheptanedioate + N-Acetyl-D-glucosamine(anhydrous)N-Acetylmuramic acid  (periplasm)
   Genes: WP_089356832.1 or WP_089357232.1 or WP_089358086.1

7. Murein D,D-endopeptidase (murein4px4p) (periplasm)
   H2O + Two disacharide linked murein units, tetrapeptide corsslinked tetrapeptide (A2pm->D-ala) (middle of chain) → Two linked disacharide tetrapeptide murein units (uncrosslinked, middle of chain)  (periplasm)
   Genes: WP_089358001.1

8. Murein lytic transglycosylase (murein4p4p) (periplasm)
   Two linked disacharide tetrapeptide murein units (uncrosslinked, middle of chain) → 2 N-Acetyl-D-glucosamine(anhydrous)N-Acetylmuramyl-tetrapeptide  (periplasm)
   Genes: WP_089356475.1 or WP_089356583.1

9. Murein L,D-endopeptidase (murein3px3p) (periplasm)
   H2O + Two disacharide linked murein units, tripeptide crosslinked tripeptide (A2pm->A2pm) (middle of chain) → Two linked disacharide tripeptide murein units (uncrosslinked, middle of chain)  (periplasm)
   Genes: WP_089354877.1 or WP_089355339.1 or WP_089356554.1 or WP_089356555.1 or WP_089357763.1 or WP_089358200.1 or WP_089358381.1

10. Murein lytic transglycosylase (murein3p3p) (periplasm)
   Two linked disacharide tripeptide murein units (uncrosslinked, middle of chain) → 2 N-Acetyl-D-glucosamine(anhydrous)N-Acetylmuramyl-tripeptide  (periplasm)
   Genes: WP_089356475.1 or WP_089356583.1

11. Murein L,D-endopeptidase (murein5px3p) (periplasm)
   H2O + Two disacharide linked murein units, pentapeptide corsslinked tripeptide (A2pm->A2pm) (middle of chain) → Two linked disacharide pentapeptide and tripeptide murein units (uncrosslinked, middle of chain)  (periplasm)
   Genes: WP_089354877.1 or WP_089355339.1 or WP_089356554.1 or WP_089356555.1 or WP_089357763.1 or WP_089358200.1 or WP_089358381.1

12. Murein lytic transglycosylase (murein4p3p) (periplasm)
   Two linked disacharide tetrapeptide and tripeptide murein units (uncrosslinked, middle of chain) → N-Acetyl-D-glucosamine(anhydrous)N-Acetylmuramyl-tripeptide + N-Acetyl-D-glucosamine(anhydrous)N-Acetylmuramyl-tetrapeptide  (periplasm)
   Genes: WP_089356475.1 or WP_089356583.1